# RNA processing > pre-mRNA splicing > U2-type-intron-specific major spliceosome > U1 small nuclear ribonucleoprotein particle (snRNP) > accessory protein activities > pre-mRNA-processing protein (PRP39)

Organism: Eragrostis curvula
Source: MapMan bin assignment (PLAZA 5.0)

Genes assigned to this bin (3):
- EJB05_07579
- EJB05_49598
- EJB05_49599

Identifier: 16.2.1.1.5.3
Parent bin: RNA processing > pre-mRNA splicing > U2-type-intron-specific major spliceosome > U1 small nuclear ribonucleoprotein particle (snRNP) > accessory protein activities
